Pathway: Acarbose and validamycin biosynthesis - Sulfitobacter albidus
KEGG pathway sual00525
Organism: Sulfitobacter albidus (Prokaryotes > Bacteria > Alphaproteobacteria > Sulfitobacter)
Projected from a reference pathway through KEGG orthologs, so not all of it need apply to this organism.
Class: Metabolism > Biosynthesis of other secondary metabolites

## Reactions
* D-Glucose 1-phosphate => dTDP-glucose. dTTP + D-Glucose 1-phosphate <=> Diphosphate + dTDP-glucose (R02328, EC 2.7.7.24). Catalysed by glucose-1-phosphate thymidylyltransferase: rfbA (KDD17_13845).
* dTDP-glucose => dTDP-4-oxo-6-deoxy-D-glucose. dTDP-glucose <=> dTDP-4-oxo-6-deoxy-D-glucose + H2O (R06513, EC 4.2.1.46). Catalysed by dTDP-glucose 4,6-dehydratase: rfbB (KDD17_13855).

## Compounds on the reference map, across all species
D-Glucose 1-phosphate; dTDP-glucose; dTDP-4-amino-4,6-dideoxy-D-glucose; Acarbose; dTDP-4-oxo-6-deoxy-D-glucose; Validamycin A; 2-epi-5-epi-Valiolone; 2-epi-5-epi-Valiolone 7-phosphate; 5-epi-Valiolone 7-phosphate; 5-epi-Valiolone; 2-Keto-5-epi-valiolone; Valienone; Valienone 7-phosphate; Salbostatin; Cetoniacytone A; Validoxylamine A; alpha-D-Sedoheptulopyranose 7-phosphate; Acarbose 7IV-phosphate; 5-epi-Valiolol 7-phosphate; 1-epi-Valienol 7-phosphate; 1,7-Diphospho-1-epi-valienol; NDP-1-epi-valienol 7-phosphate; dTDP-acarviose-7-phosphate; 1-epi-Valienol 1-phosphate; NDP-1-epi-valienol; Salbostatin 6'-phosphate; Validamine 7-phosphate; Validone 7-phosphate; Validoxylamine A 7'-phosphate; 2-Amino-5-epi-valiolone; 2-Aminovalienone; Cetoniacytone B; Validamycin B; Valienol 1-phosphate; GDP-valienol; Valienol 7-phosphate

## Related pathways
* Pentose phosphate pathway; Amino sugar and nucleotide sugar metabolism
